Organism: Mus musculus (translated from human by orthology)

Regulation collected from pathway and interaction resources:
Pak1 activates [this gene product] [SIGNOR; PMID 32421151]
Ppp2cb (Serine/threonine-protein phosphatase 2A catalytic subunit beta isoform) acts on [this gene product] [HPRD, HPRD-phos; PMID 11371618]
Ar (Androgen receptor) induces transcription of [this gene product] [HTRIdb, ReMap, TRRUST, DoRothEA confidence B; PMID 24913494, 20610535]
Dephosphorylation at Ser96 by Ppp2cb [HPRD; PMID 11371618]
Binding partners, no direction known: Bysl [InnateDB, IntAct; PMID 25416956, 31515488]; Ehhadh [HuRI, IntAct; PMID 25416956, 31515488, 32296183]; Gmcl1 [HINT, HuRI, IntAct; PMID 25910212, 31515488, 32296183]; Igbp1 [BioGRID, HINT, HPRD, HuRI, IntAct, Lit-BM-17; PMID 22194938, 11371618, 11685209, 11806752, 16434393, 22613722, 23740247, 26496610, 28548391, 29499308, 33961781, 32296183, 20092282, 21454489, 24484909]; Meox1 [HINT, IntAct; PMID 25910212, 25416956, 31515488]; [this gene product] [BioGRID, HINT, HPRD, HuRI, IntAct, Lit-BM-17; PMID 10400985, 11331580, 11806752, 21296087, 22829933, 25207814, 28548391, 36820504, 22493164, 25416956, 32296183]; Mid1ip1 [BioGRID, HINT, HPRD; PMID 15070402, 33961781]; Mid2 [HINT, HPRD, HuRI, IntAct, Lit-BM-17, SPIKE; PMID 11331580, 11806752, 16434393, 25910212, 33961781, 10400985, 25416956, 32296183, 26748699, 16713569]; Ptpa [BioGRID, HINT, Lit-BM-17; PMID 15057556, 17438131, 25207814]; Ube2d1 [HINT, HuRI, IntAct, Lit-BM-17, SPIKE; PMID 21143188, 21296087, 25207814, 25278022, 28548391, 36820504, 19549727, 25416956, 32296183]; Ube2d2 [HINT, HuRI, IntAct, Lit-BM-17, SPIKE; PMID 21143188, 22613722, 25207814, 25278022, 19549727, 32296183]; Ube2d3 [HINT, HuRI, IntAct, Lit-BM-17, SPIKE; PMID 21143188, 22613722, 25207814, 25278022, 28760657, 19549727, 25416956, 31515488, 32296183]; Ube2e1 [HINT, Lit-BM-17, SPIKE; PMID 21143188, 25207814, 19549727]; Ube2e2 [HINT, HuRI, IntAct, Lit-BM-17; PMID 21143188, 19549727, 21516116, 25416956, 31515488, 32296183]; Ube2e3 [HINT, HuRI, IntAct, Lit-BM-17, SPIKE; PMID 21143188, 19549727, 25416956, 31515488, 32296183]; Ube2l3 [HuRI, IntAct, SPIKE; PMID 19549727, 32296183]; Ube2l6 [HuRI, SPIKE; PMID 19549727]; Ube2n [HINT, Lit-BM-17; PMID 21143188, 19549727]; Ubtd1 [HuRI, IntAct; PMID 25416956, 32296183]

Target: Mid1
Identifier: O70583
Protein name: E3 ubiquitin-protein ligase MID1